Pathway: RNA degradation - Helicobacter mastomyrinus
KEGG pathway hmy03018
Organism: Helicobacter mastomyrinus (Prokaryotes > Bacteria > Campylobacterota > Helicobacter)
Genes are placed on KEGG's reference pathway by orthology. The organism may not use every step.
Only part of this genome's gene assignments is listed here.
Class: Genetic Information Processing > Folding, sorting and degradation

Genes:
V3I05_07405: polyribonucleotide nucleotidyltransferase [K00962; EC 2.7.7.8]
eno (V3I05_07205): enolase 1/2/3 [K01689; EC 4.2.1.11]
rho (V3I05_10035): transcription termination factor Rho [K03628]
dnaK (V3I05_03485): molecular chaperone DnaK [K04043]
groL (V3I05_05055): chaperonin GroEL [K04077; EC 5.6.1.7]
rny (V3I05_07515): ribonucrease Y [K18682; EC 3.1.-.-]
ppk2 (V3I05_06140): polyphosphate kinase [K22468; EC 2.7.4.34]
